Organism: Medicago truncatula
Source: MapMan bin assignment (PLAZA 5.0)

Genes assigned to this bin (2):
- Medtr2g060830
- Medtr8g464460

MapMan bin: Protein homeostasis > ubiquitin-proteasome system > 26S proteasome > 20S core particle > alpha-type components > component alpha type-1
Identifier: 19.2.5.1.1.1
Parent bin: Protein homeostasis > ubiquitin-proteasome system > 26S proteasome > 20S core particle > alpha-type components
